Organism: Caballeronia mineralivorans PML1(12). Proteins placed by automatic annotation (unreviewed entries).

Sub-pathway: phenylpyruvate from prephenate
Step 1 of 1: prephenate dehydratase (EC 4.2.1.51); chorismate mutase (EC 5.4.99.5). Genes: EOS_01600 (A0A0J1D5M0)
  prephenate + H(+) = 3-phenylpyruvate + CO2 + H2O [RHEA:21648]
  chorismate = prephenate [RHEA:13897]

Pathway: L-phenylalanine biosynthesis (amino-acid biosynthesis) in Caballeronia mineralivorans PML1(12).
